One subsystem of EMBL GEMs Halodesulfovibrio aestuarii DSM 10141, a genome-scale metabolic model of Halodesulfovibrio aestuarii DSM 10141: 44 reactions and 49 genes.
The model file names no subsystems; reactions are grouped by the subsystem or pathway that their identifiers have in BiGG, VMH, KEGG or MetaCyc, so a group may be only a fragment of its pathway.

- D-Ribulose 5-phosphate <-> D-Arabinose 5-phosphate in the cytosol. Arabinose-5-phosphate isomerase (EC 5.3.1.13), encoded by WP_020000964.1.
- Acetaldehyde + H2O + Ferredoxin (oxidized form 4:2) -> Acetate + 3 H+ + Ferredoxin (reduced form 4:2) in the cytosol. Acetaldehyde:ferredoxin oxidoreductase, encoded by WP_027362123.1.
- Butanal + H2O + Ferredoxin (oxidized form 4:2) <-> Butyrate (n-C4:0) + 3 H+ + Ferredoxin (reduced form 4:2) in the cytosol. Butyraldehyde:ferredoxin oxidoreductase, encoded by WP_027362123.1.
- 2-Oxobutanoate + CoA + Ferredoxin (oxidized form 4:2) <-> CO2 + H+ + Propanoyl-CoA + Ferredoxin (reduced form 4:2) in the cytosol. Pyruvate synthase, encoded by WP_020001127.1 and WP_020001128.1 and WP_020001130.1 and WP_027361556.1.
- 4-Methyl-2-oxopentanoate + CoA + Ferredoxin (oxidized form 4:2) <-> CO2 + H+ + Isovaleryl-CoA + Ferredoxin (reduced form 4:2) in the cytosol. 4-methyl-2-oxopentaoate dehydrogenase (ferredoxin), encoded by WP_020001127.1 and WP_020001128.1 and WP_020001130.1 and WP_027361556.1.
- 3-Methyl-2-oxobutanoate + CoA + Ferredoxin (oxidized form 4:2) <-> CO2 + H+ + Isobutyryl-CoA + Ferredoxin (reduced form 4:2) in the cytosol. 3-methyl-2-oxobutanoate dehydrogenase (ferredoxin), encoded by WP_020001127.1 and WP_020001128.1 and WP_020001130.1 and WP_027361556.1.
- (S)-3-Methyl-2-oxopentanoate + CoA + Ferredoxin (oxidized form 4:2) <-> CO2 + H+ + 2-Methylbutanoyl-CoA + Ferredoxin (reduced form 4:2) in the cytosol. 3-methyl-2-oxopentanoate dehydrogenase (ferredoxin), encoded by WP_020001127.1 and WP_020001128.1 and WP_020001130.1 and WP_027361556.1.
- Phosphate + Propanoyl-CoA -> CoA + Propanoyl phosphate in the cytosol. Phosphate acetyltransferase (EC 2.3.1.8), encoded by WP_027361936.1.
- ADP + Propanoyl phosphate <-> ATP + Propionate (n-C3:0) in the cytosol. Propionate kinase (EC 2.7.2.15), encoded by WP_027361935.1.
- ATP + CoA + Propionate (n-C3:0) -> ADP + Phosphate + Propanoyl-CoA in the cytosol. Acetate-CoA ligase (ADP-forming) (EC 6.2.1.13), encoded by WP_027361447.1.
- N-acetylmuramate 6-phosphate + H2O -> N-Acetyl-D-glucosamine 6-phosphate + D-Lactate in the cytosol. N-acetylmuramate 6-phosphate hydrolase (EC 4.2.1.126), no gene assigned.
- N-Acetyl-D-mannosamine 6-phosphate <-> N-Acetyl-D-glucosamine 6-phosphate in the cytosol. N-acetylmannosamine 6-phosphate epimerase (EC 5.1.3.9), no gene assigned.
- N-Acetylneuraminate -> N-Acetyl-D-mannosamine + Pyruvate in the cytosol. N-Acetylneuraminate lyase (EC 4.1.3.3), no gene assigned.
- N-Acetyl-D-mannosamine + ATP -> N-Acetyl-D-mannosamine 6-phosphate + ADP + H+ in the cytosol. N-acetyl-D-mannosamine kinase (EC 2.7.1.60), no gene assigned.
- D-Glyceraldehyde + H+ + NADH <-> Glycerol + NAD+ in the cytosol. Alcohol dehydrogenase (glycerol) (EC 1.1.1.72), encoded by WP_020001481.1.
- ATP + Glycerol -> ADP + Glycerol 3-phosphate + H+ in the cytosol. Glycerol kinase (EC 2.7.1.30), encoded by WP_020001533.1.
- Glycerol 3-phosphate + NADP+ <-> Dihydroxyacetone phosphate + H+ + NADPH in the cytosol. Glycerol-3-phosphate dehydrogenase (NADP) (EC 1.1.1.94), encoded by WP_020000993.1.
- Dihydroxyacetone phosphate + H2O -> Dihydroxyacetone + Phosphate in the cytosol. Alkaline phosphatase (EC 3.1.3.2), encoded by WP_027361130.1.
- NAD+ + Butanol <-> Butanal + H+ + NADH in the cytosol. Alcohol dehydrogenase (butanol) (EC 1.1.1, 1.1.1.-), encoded by WP_020001481.1.
- D Arabinose <-> D-Ribulose in the cytosol. L-fucose isomerase (EC 5.3.1.3), encoded by WP_027360964.1.
- H2O + Cyclic diguanosine monophosphate -> H+ + 5-Phosphoguanylyl(3->5)guanosine in the cytosol. 3,5-cyclic-nucleotide phosphodiesterase, encoded by WP_019999510.1 or WP_020000440.1 or WP_027361310.1 or WP_027362251.1 or WP_027362305.1 or WP_034603685.1 or WP_034604238.1 or WP_051177096.1 or WP_051177256.1 or WP_081662925.1.
- Cytidine + H2O -> Cytosine + D-Ribose in the cytosol. Cytidine hydrolase (EC 3.2.2.8), encoded by WP_027361707.1.
- ATP + D-Ribose -> ADP + H+ + Alpha-D-Ribose 5-phosphate in the cytosol. Ribokinase (EC 2.7.1.15), encoded by WP_027361364.1.
- D-tartrate -> H2O + Oxaloacetate in the cytosol. D(-)-tartrate dehydratase (EC 4.2.1.81), encoded by WP_027362065.1.
- H+ + Hydroxypyruvate + NADH -> (R)-Glycerate + NAD+ in the cytosol. Hydroxypyruvate reductase (NADH) (EC 1.1.1.81), encoded by WP_020002078.1.
- 2-Oxobutanoate + CoA -> Formate + Propanoyl-CoA in the cytosol. 2-Oxobutanoate formate lyase (EC 2.3.1.54), encoded by (WP_027361320.1 and WP_027361321.1) or (WP_027362195.1 and WP_034604260.1).
- ATP + CoA + Phenylacetic acid -> AMP + Phenylacetyl-CoA + Diphosphate in the cytosol. Phenylacetate-CoA ligase (EC 6.2.1.30), encoded by WP_019999629.1 or WP_020000446.1 or WP_020001729.1.
- 2-Phosphoglycolate + H2O -> Glycolate + Phosphate in the cytosol. Phosphoglycolate phosphatase (EC 3.1.3.18), encoded by WP_027362192.1.
- Glycolate + Menaquinone 8 -> Glyoxylate + Menaquinol 8 in the cytosol. Glycolate oxidase, encoded by WP_027361716.1 and WP_027361937.1.
- D-Glucose 1-phosphate <-> D-Glucose 6-phosphate in the cytosol. Phosphoglucomutase (EC 5.4.2.5), encoded by WP_027360992.1 or WP_027362254.1.
- D-Glucose 6-phosphate + UDPglucose -> H+ + Alpha,alpha'-Trehalose 6-phosphate + UDP in the cytosol. Alpha,alpha-trehalose-phosphate synthase (UDP-forming) (EC 2.4.1.15), encoded by WP_027361028.1.
- H2O + Alpha,alpha'-Trehalose 6-phosphate -> Phosphate + Trehalose in the cytosol. Trehalose-phosphatase (EC 3.1.3.12), encoded by WP_081662856.1.
- Trehalose <-> Maltose in the cytosol. Maltose trehalose isomerase (EC 5.4.99.16), encoded by WP_027362102.1.
- Maltose + Maltotriose -> D-Glucose + Maltotetraose in the cytosol. Amylomaltase (maltotriose) (EC 2.4.1.25), encoded by WP_027361951.1.
- Maltose + Maltotetraose -> D-Glucose + Maltopentaose in the cytosol. Amylomaltase (maltotetraose) (EC 2.4.1.25), encoded by WP_027361951.1.
- Maltose + Maltopentaose -> D-Glucose + Maltohexaose in the cytosol. Amylomaltase (maltopentaose) (EC 2.4.1.25), encoded by WP_027361951.1.
- Maltose + Maltohexaose -> D-Glucose + Maltoheptaose in the cytosol. Amylomaltase (maltohexaose) (EC 2.4.1.25), encoded by WP_027361951.1.
- Maltopentaose -> Maltotriosyltrehalose in the cytosol. Maltooligosyltrehalose synthase (maltopentaose), no gene assigned.
- H2O + Maltotriosyltrehalose -> Maltotriose + Trehalose in the cytosol. Maltooligosyltrehalose trehalohydrolase (maltotriosyltrehalose), no gene assigned.
- D-Mannose 1-phosphate <-> D-Mannose 6-phosphate in the cytosol. Phosphomannomutase (EC 5.4.2.8), encoded by WP_027361963.1.
- D-Mannose 6-phosphate <-> D-Fructose 6-phosphate in the cytosol. Mannose-6-phosphate isomerase (EC 5.3.1.8), encoded by WP_027361963.1.
- H2O + Propanal + Ferredoxin (oxidized form 4:2) -> 3 H+ + Propionate (n-C3:0) + Ferredoxin (reduced form 4:2) in the cytosol. Propanal:ferredoxin oxidoreductase, encoded by WP_027362123.1.
- UDPglucose <-> UDPgalactose in the cytosol. UDPglucose 4-epimerase (EC 5.1.3.2), encoded by WP_027360912.1 or WP_027360913.1 or WP_027360917.1 or WP_027361365.1.
- H2O + Uridine -> D-Ribose + Uracil in the cytosol. Uridine hydrolase (EC 3.2.2.3), encoded by WP_027361707.1.

Genes: WP_020000964.1, WP_027362123.1, WP_027361447.1, WP_020001481.1, WP_027361130.1, WP_027361951.1, WP_027360964.1, WP_019999510.1, WP_020000440.1, WP_027361310.1, WP_027362251.1, WP_027362305.1, WP_034603685.1, WP_034604238.1, WP_051177096.1, WP_051177256.1, WP_081662925.1, WP_027361707.1, WP_027362065.1, WP_020000993.1, WP_027361716.1, WP_027361937.1, WP_020001533.1, WP_020002078.1, WP_027361963.1, WP_027362102.1, WP_027361320.1, WP_027361321.1, WP_027362195.1, WP_034604260.1, WP_019999629.1, WP_020000446.1, WP_020001729.1, WP_027362192.1, WP_027360992.1, WP_027362254.1, WP_020001127.1, WP_020001128.1, WP_020001130.1, WP_027361556.1, WP_027361935.1, WP_027361936.1, WP_027361364.1, WP_081662856.1, WP_027361028.1, WP_027360912.1, WP_027360913.1, WP_027360917.1, WP_027361365.1

Subsystem: Alternate Carbon Metabolism